# Purine metabolism - Dietzia timorensis
KEGG pathway dtm00230
Organism: Dietzia timorensis (Prokaryotes > Bacteria > Actinomycetota > Dietzia)
Derived from the reference map by orthology, which does not show that the pathway is active here.
Class: Metabolism > Nucleotide metabolism

De novo purine biosynthesis, PRPP + glutamine => IMP (module M00048, complete in this genome):
1. 5-Phospho-alpha-D-ribose 1-diphosphate + L-Glutamine => 5-Phosphoribosylamine. 5-Phosphoribosylamine + Diphosphate + L-Glutamate <=> L-Glutamine + 5-Phospho-alpha-D-ribose 1-diphosphate + H2O (R01072, EC 2.4.2.14). Catalysed by amidophosphoribosyltransferase: BJL86_0781.
2. 5-Phosphoribosylamine => 5'-Phosphoribosylglycinamide. ATP + 5-Phosphoribosylamine + Glycine <=> ADP + Orthophosphate + 5'-Phosphoribosylglycinamide (R04144, EC 6.3.4.13). Catalysed by phosphoribosylamine---glycine ligase: BJL86_0764.
3. 5'-Phosphoribosylglycinamide => 5'-Phosphoribosyl-N-formylglycinamide. 10-Formyltetrahydrofolate + 5'-Phosphoribosylglycinamide <=> Tetrahydrofolate + 5'-Phosphoribosyl-N-formylglycinamide (R04325, EC 2.1.2.2). Catalysed by phosphoribosylglycinamide formyltransferase 1: BJL86_2302. Alternatively: Formate + ATP + 5'-Phosphoribosylglycinamide <=> ADP + Orthophosphate + 5'-Phosphoribosyl-N-formylglycinamide (R06974, EC 6.3.1.21). Catalysed by phosphoribosylglycinamide formyltransferase 2: BJL86_2864.
4. 5'-Phosphoribosyl-N-formylglycinamide => 2-(Formamido)-N1-(5'-phosphoribosyl)acetamidine. ATP + 5'-Phosphoribosyl-N-formylglycinamide + L-Glutamine + H2O <=> ADP + Orthophosphate + 2-(Formamido)-N1-(5'-phosphoribosyl)acetamidine + L-Glutamate (R04463, EC 6.3.5.3). Catalysed by phosphoribosylformylglycinamidine synthase subunit PurS: BJL86_0776; phosphoribosylformylglycinamidine synthase subunit PurQ / glutaminase: BJL86_0777; phosphoribosylformylglycinamidine synthase subunit PurL: BJL86_0779.
5. 2-(Formamido)-N1-(5'-phosphoribosyl)acetamidine => Aminoimidazole ribotide. ATP + 2-(Formamido)-N1-(5'-phosphoribosyl)acetamidine <=> ADP + Orthophosphate + Aminoimidazole ribotide (R04208, EC 6.3.3.1). Catalysed by phosphoribosylformylglycinamidine cyclo-ligase: BJL86_0782.
6. Aminoimidazole ribotide => 5-Carboxyamino-1-(5-phospho-D-ribosyl)imidazole. ATP + Aminoimidazole ribotide + HCO3- <=> ADP + Orthophosphate + 5-Carboxyamino-1-(5-phospho-D-ribosyl)imidazole (R07404, EC 6.3.4.18). Catalysed by 5-(carboxyamino)imidazole ribonucleotide synthase: BJL86_1012.
7. 5-Carboxyamino-1-(5-phospho-D-ribosyl)imidazole <=> 1-(5-Phospho-D-ribosyl)-5-amino-4-imidazolecarboxylate (R07405, EC 5.4.99.18). Catalysed by 5-(carboxyamino)imidazole ribonucleotide mutase: BJL86_1013.
8. 1-(5-Phospho-D-ribosyl)-5-amino-4-imidazolecarboxylate <=> 1-(5'-Phosphoribosyl)-5-amino-4-(N-succinocarboxamide)-imidazole. ATP + 1-(5-Phospho-D-ribosyl)-5-amino-4-imidazolecarboxylate + L-Aspartate <=> ADP + Orthophosphate + 1-(5'-Phosphoribosyl)-5-amino-4-(N-succinocarboxamide)-imidazole (R04591, EC 6.3.2.6). Catalysed by phosphoribosylaminoimidazole-succinocarboxamide synthase: BJL86_0771.
9. 1-(5'-Phosphoribosyl)-5-amino-4-(N-succinocarboxamide)-imidazole <=> 1-(5'-Phosphoribosyl)-5-amino-4-imidazolecarboxamide. 1-(5'-Phosphoribosyl)-5-amino-4-(N-succinocarboxamide)-imidazole <=> Fumarate + 1-(5'-Phosphoribosyl)-5-amino-4-imidazolecarboxamide (R04559, EC 4.3.2.2). Catalysed by adenylosuccinate lyase: BJL86_0767.
10. 1-(5'-Phosphoribosyl)-5-amino-4-imidazolecarboxamide => 1-(5'-Phosphoribosyl)-5-formamido-4-imidazolecarboxamide. 10-Formyltetrahydrofolate + 1-(5'-Phosphoribosyl)-5-amino-4-imidazolecarboxamide <=> Tetrahydrofolate + 1-(5'-Phosphoribosyl)-5-formamido-4-imidazolecarboxamide (R04560, EC 2.1.2.3). Catalysed by phosphoribosylaminoimidazolecarboxamide formyltransferase / IMP cyclohydrolase: BJL86_2301.
11. 1-(5'-Phosphoribosyl)-5-formamido-4-imidazolecarboxamide <=> IMP. IMP + H2O <=> 1-(5'-Phosphoribosyl)-5-formamido-4-imidazolecarboxamide (R01127, EC 3.5.4.10). Catalysed by phosphoribosylaminoimidazolecarboxamide formyltransferase / IMP cyclohydrolase: BJL86_2301.

Guanine ribonucleotide biosynthesis, IMP => GDP,GTP (module M00050, complete in this genome):
1. IMP => Xanthosine 5'-phosphate. IMP + NAD+ + H2O <=> Xanthosine 5'-phosphate + NADH + H+ (R01130, EC 1.1.1.205). Catalysed by IMP dehydrogenase: BJL86_0913, BJL86_0914.
2. Xanthosine 5'-phosphate => GMP. ATP + Xanthosine 5'-phosphate + Ammonia <=> AMP + Diphosphate + GMP (R01230, EC 6.3.5.2). Catalysed by GMP synthase (glutamine-hydrolysing): BJL86_0916. Alternatively: ATP + Xanthosine 5'-phosphate + L-Glutamine + H2O <=> AMP + Diphosphate + GMP + L-Glutamate (R01231, EC 6.3.5.2). Catalysed by GMP synthase (glutamine-hydrolysing): BJL86_0916.
3. GMP <=> GDP. ATP + GMP <=> ADP + GDP (R00332, EC 2.7.4.8). Catalysed by guanylate kinase: BJL86_1720.
4. GDP <=> GTP. ATP + GDP <=> ADP + GTP (R00330, EC 2.7.4.6). Catalysed by nucleoside-diphosphate kinase: BJL86_1215.

Adenine ribonucleotide biosynthesis, IMP => ADP,ATP (module M00049, complete in this genome):
1. IMP => N6-(1,2-Dicarboxyethyl)-AMP. GTP + IMP + L-Aspartate <=> GDP + Orthophosphate + N6-(1,2-Dicarboxyethyl)-AMP (R01135, EC 6.3.4.4). Catalysed by adenylosuccinate synthase: BJL86_2868.
2. N6-(1,2-Dicarboxyethyl)-AMP => AMP. N6-(1,2-Dicarboxyethyl)-AMP <=> Fumarate + AMP (R01083, EC 4.3.2.2). Catalysed by adenylosuccinate lyase: BJL86_0767.
3. AMP <=> ADP. ATP + AMP <=> 2 ADP (R00127, EC 2.7.4.3). Catalysed by adenylate kinase: BJL86_2377.
4. ADP <=> ATP. ATP + NDP <=> ADP + Nucleoside triphosphate (R00331, EC 2.7.4.6). Catalysed by nucleoside-diphosphate kinase: BJL86_1215.

Deoxyribonucleotide biosynthesis, ADP/GDP/CDP/UDP => dATP/dGTP/dCTP/dUTP (module M00053, complete in this genome):
1. ADP => dADP. dADP + Thioredoxin disulfide + H2O <=> Thioredoxin + ADP (R02017, EC 1.17.4.1). Catalysed by ribonucleoside-diphosphate reductase alpha chain: BJL86_1107; ribonucleoside-diphosphate reductase beta chain: BJL86_1108, BJL86_2468.
2. dADP <=> dATP. ATP + dADP <=> ADP + dATP (R01137, EC 2.7.4.6). Catalysed by nucleoside-diphosphate kinase: BJL86_1215.
3. New starting compound: GDP => dGDP. dGDP + Thioredoxin disulfide + H2O <=> GDP + Thioredoxin (R02019, EC 1.17.4.1). Catalysed by ribonucleoside-diphosphate reductase alpha chain: BJL86_1107; ribonucleoside-diphosphate reductase beta chain: BJL86_1108, BJL86_2468.
4. dGDP <=> dGTP. ATP + dGDP <=> ADP + dGTP (R01857, EC 2.7.4.6). Catalysed by nucleoside-diphosphate kinase: BJL86_1215.
5. New starting compound: CDP => dCDP. dCDP + Thioredoxin disulfide + H2O <=> Thioredoxin + CDP (R02024, EC 1.17.4.1). Catalysed by ribonucleoside-diphosphate reductase alpha chain: BJL86_1107; ribonucleoside-diphosphate reductase beta chain: BJL86_1108, BJL86_2468.
6. dCDP => dCTP. ATP + dCDP <=> ADP + dCTP (R02326, EC 2.7.4.6). Catalysed by nucleoside-diphosphate kinase: BJL86_1215.
7. New starting compound: UDP => dUDP. dUDP + Thioredoxin disulfide + H2O <=> Thioredoxin + UDP (R02018, EC 1.17.4.1). Catalysed by ribonucleoside-diphosphate reductase alpha chain: BJL86_1107; ribonucleoside-diphosphate reductase beta chain: BJL86_1108, BJL86_2468.
8. dUDP => dUTP. ATP + dUDP <=> ADP + dUTP (R02331, EC 2.7.4.6). Catalysed by nucleoside-diphosphate kinase: BJL86_1215.

Adenine ribonucleotide degradation, AMP => Urate (module M00958, partly present):
1. AMP => IMP. Reaction R00181. No gene is listed for this step.
2. IMP => Inosine. IMP + H2O <=> Inosine + Orthophosphate (R01126, EC 3.1.3.5). Catalysed by 5'-nucleotidase: BJL86_0434, BJL86_2212.
3. From the substrate of step 1: AMP => Adenosine. AMP + H2O <=> Adenosine + Orthophosphate (R00183, EC 3.1.3.5). Catalysed by 5'-nucleotidase: BJL86_0434, BJL86_2212.
4. Adenosine => Inosine. Adenosine + H2O <=> Inosine + Ammonia (R01560, EC 3.5.4.4). Catalysed by purine-nucleoside/S-methyl-5'-thioadenosine phosphorylase / adenosine deaminase: BJL86_1386.
5. Inosine <=> Hypoxanthine. Inosine + Orthophosphate <=> Hypoxanthine + alpha-D-Ribose 1-phosphate (R01863, EC 2.4.2.1). Catalysed by purine-nucleoside/S-methyl-5'-thioadenosine phosphorylase / adenosine deaminase: BJL86_1386.
6. Hypoxanthine => Xanthine. Reaction R01768 or R01769. No gene is listed for this step.
7. Xanthine => Urate. Reaction R02103 or R02107. No gene is listed for this step.

Guanine ribonucleotide degradation, GMP => Urate (module M00959, partly present):
1. GMP => Guanosine. GMP + H2O <=> Guanosine + Orthophosphate (R01227, EC 3.1.3.5). Catalysed by 5'-nucleotidase: BJL86_0434, BJL86_2212.
2. Guanosine <=> Guanine. Guanosine + Orthophosphate <=> Guanine + alpha-D-Ribose 1-phosphate (R02147, EC 2.4.2.1). Catalysed by purine-nucleoside/S-methyl-5'-thioadenosine phosphorylase / adenosine deaminase: BJL86_1386.
3. Guanine => Xanthine. Reaction R01676. No gene is listed for this step.
4. Xanthine => Urate. Reaction R02103 or R02107. No gene is listed for this step.

Further reactions:
- 5-Hydroxy-2-oxo-4-ureido-2,5-dihydro-1H-imidazole-5-carboxylate => (S)-Allantoin. 5-Hydroxy-2-oxo-4-ureido-2,5-dihydro-1H-imidazole-5-carboxylate <=> (S)-Allantoin + CO2 (R06604, EC 4.1.1.97). Catalysed by 2-oxo-4-hydroxy-4-carboxy-5-ureidoimidazoline decarboxylase: BJL86_0917.
- D-Ribose 5-phosphate => 5-Phospho-alpha-D-ribose 1-diphosphate. ATP + D-Ribose 5-phosphate <=> AMP + 5-Phospho-alpha-D-ribose 1-diphosphate (R01049, EC 2.7.6.1). Catalysed by ribose-phosphate pyrophosphokinase: BJL86_2199.
- 1-(5'-Phosphoribosyl)-5-amino-4-imidazolecarboxamide <=> 5-Amino-4-imidazolecarboxyamide. 1-(5'-Phosphoribosyl)-5-amino-4-imidazolecarboxamide + Diphosphate <=> 5-Amino-4-imidazolecarboxyamide + 5-Phospho-alpha-D-ribose 1-diphosphate (R04378, EC 2.4.2.7). Catalysed by adenine phosphoribosyltransferase: BJL86_1748.
- AMP => Adenine. AMP + H2O <=> Adenine + D-Ribose 5-phosphate (R00182, EC 3.2.2.4). Catalysed by AMP nucleosidase: BJL86_0658.
- Hypoxanthine => IMP. IMP + Diphosphate <=> Hypoxanthine + 5-Phospho-alpha-D-ribose 1-diphosphate (R01132, EC 2.4.2.8). Catalysed by hypoxanthine phosphoribosyltransferase: BJL86_0608.
- dAMP <=> dADP. ATP + dAMP <=> ADP + dADP (R01547, EC 2.7.4.3). Catalysed by adenylate kinase: BJL86_2377.
- dAMP <=> Deoxyadenosine. dAMP + H2O <=> Deoxyadenosine + Orthophosphate (R02088, EC 3.1.3.5). Catalysed by 5'-nucleotidase: BJL86_0434, BJL86_2212.
- AMP <=> Adenine. AMP + Diphosphate <=> Adenine + 5-Phospho-alpha-D-ribose 1-diphosphate (R00190, EC 2.4.2.7). Catalysed by adenine phosphoribosyltransferase: BJL86_1748.
- Adenosine <=> AMP. ATP + Adenosine <=> ADP + AMP (R00185, EC 2.7.1.20). Catalysed by adenosine kinase: BJL86_1343.
- Adenosine <=> Adenine. Adenosine + Orthophosphate <=> Adenine + alpha-D-Ribose 1-phosphate (R01561, EC 2.4.2.1). Catalysed by purine-nucleoside/S-methyl-5'-thioadenosine phosphorylase / adenosine deaminase: BJL86_1386.
- Xanthine => Xanthosine 5'-phosphate. Xanthosine 5'-phosphate + Diphosphate <=> Xanthine + 5-Phospho-alpha-D-ribose 1-diphosphate (R02142, EC 2.4.2.8). Catalysed by hypoxanthine phosphoribosyltransferase: BJL86_0608.
- Xanthosine 5'-phosphate => Xanthosine. Xanthosine 5'-phosphate + H2O <=> Xanthosine + Orthophosphate (R02719, EC 3.1.3.5). Catalysed by 5'-nucleotidase: BJL86_0434, BJL86_2212.
- Urea => HCO3- + Ammonia. Urea + 2 H2O <=> HCO3- + 2 Ammonia (R13420, EC 3.5.1.5). Catalysed by urease: BJL86_3334; urease subunit gamma: BJL86_3336.
- ADP => P1,P4-Bis(5'-adenosyl)tetraphosphate. ADP + ATP <=> Orthophosphate + P1,P4-Bis(5'-adenosyl)tetraphosphate (R00126, EC 2.7.7.53). Catalysed by ATP adenylyltransferase: BJL86_1763.
- ATP => 3',5'-Cyclic AMP. ATP <=> 3',5'-Cyclic AMP + Diphosphate (R00089, EC 4.6.1.1). Catalysed by adenylate cyclase: BJL86_0581.
- 3',5'-Cyclic AMP => AMP. 3',5'-Cyclic AMP + H2O <=> AMP (R00191, EC 3.1.4.53). Catalysed by 3',5'-cyclic-AMP phosphodiesterase: BJL86_2976.
- Guanine => GMP. GMP + Diphosphate <=> Guanine + 5-Phospho-alpha-D-ribose 1-diphosphate (R01229, EC 2.4.2.8). Catalysed by hypoxanthine phosphoribosyltransferase: BJL86_0608.
- dGTP => dGMP. dGTP + H2O <=> dGMP + Diphosphate (R01855, EC 3.6.1.-). Catalysed by XTP/dITP diphosphohydrolase: BJL86_1127.
- dGMP <=> Deoxyguanosine. dGMP + H2O <=> Deoxyguanosine + Orthophosphate (R01968, EC 3.1.3.5). Catalysed by 5'-nucleotidase: BJL86_0434, BJL86_2212.
- dGMP <=> dGDP. ATP + dGMP <=> ADP + dGDP (R02090, EC 2.7.4.8). Catalysed by guanylate kinase: BJL86_1720.
- N6-Succino-2-amino-2'-deoxyadenylate => dZMP. N6-Succino-2-amino-2'-deoxyadenylate <=> dZMP + Fumarate (R12851, EC 4.3.2.2). Catalysed by adenylosuccinate lyase: BJL86_0767.
- dZMP => dZDP. dZMP + ATP <=> dZDP + ADP (R12852, EC 2.7.4.8). Catalysed by guanylate kinase: BJL86_1720.
- dZDP => dZTP. dZDP + ATP <=> dZTP + ADP (R12853, EC 2.7.4.6). Catalysed by nucleoside-diphosphate kinase: BJL86_1215.
- dGTP => Deoxyguanosine. dGTP + H2O <=> Deoxyguanosine + Triphosphate (R01856, EC 3.1.5.1). Catalysed by dGTPase: BJL86_1261.
- GTP => Guanosine 3'-diphosphate 5'-triphosphate. ATP + GTP <=> AMP + Guanosine 3'-diphosphate 5'-triphosphate (R00429, EC 2.7.6.5). Catalysed by GTP diphosphokinase / guanosine-3',5'-bis(diphosphate) 3'-diphosphatase: BJL86_1747; GTP pyrophosphokinase: BJL86_3128.
- Guanosine 3'-diphosphate 5'-triphosphate <=> Guanosine 3',5'-bis(diphosphate). Guanosine 3'-diphosphate 5'-triphosphate + H2O <=> Guanosine 3',5'-bis(diphosphate) + Orthophosphate (R03409, EC 3.6.1.11, 3.6.1.40). Catalysed by exopolyphosphatase / guanosine-5'-triphosphate,3'-diphosphate pyrophosphatase: BJL86_2169, BJL86_2684.
- Guanosine 3',5'-bis(diphosphate) <=> GDP. Guanosine 3',5'-bis(diphosphate) + H2O <=> GDP + Diphosphate (R00336, EC 3.1.7.2). Catalysed by GTP diphosphokinase / guanosine-3',5'-bis(diphosphate) 3'-diphosphatase: BJL86_1747.
- GTP => 3',5'-Cyclic GMP. GTP <=> 3',5'-Cyclic GMP + Diphosphate (R00434, EC 4.6.1.1). Catalysed by adenylate cyclase: BJL86_0581.
- IDP <=> ITP. ATP + IDP <=> ADP + ITP (R00722, EC 2.7.4.6). Catalysed by nucleoside-diphosphate kinase: BJL86_1215.
- ITP => IMP. ITP + H2O <=> IMP + Diphosphate (R00720, EC 3.6.1.66). Catalysed by XTP/dITP diphosphohydrolase: BJL86_1127.
- XTP => Xanthosine 5'-phosphate. XTP + H2O <=> Xanthosine 5'-phosphate + Diphosphate (R02720, EC 3.6.1.66). Catalysed by XTP/dITP diphosphohydrolase: BJL86_1127.
- dIDP <=> dITP. ATP + dIDP <=> ADP + dITP (R03530, EC 2.7.4.6). Catalysed by nucleoside-diphosphate kinase: BJL86_1215.
- dITP => 2'-Deoxyinosine 5'-phosphate. dITP + H2O <=> 2'-Deoxyinosine 5'-phosphate + Diphosphate (R03531, EC 3.6.1.66). Catalysed by XTP/dITP diphosphohydrolase: BJL86_1127.
- Sulfate => Adenylyl sulfate. ATP + Sulfate <=> Diphosphate + Adenylyl sulfate (R00529, EC 2.7.7.4). Catalysed by bifunctional enzyme CysN/CysC: BJL86_2583; sulfate adenylyltransferase subunit 2: BJL86_2584.
- Adenylyl sulfate => 3'-Phosphoadenylyl sulfate. ATP + Adenylyl sulfate <=> ADP + 3'-Phosphoadenylyl sulfate (R00509, EC 2.7.1.25). Catalysed by bifunctional enzyme CysN/CysC: BJL86_2583.
- Adenylyl sulfate => P1,P4-Bis(5'-adenosyl)tetraphosphate. Adenylyl sulfate + ATP <=> Sulfate + P1,P4-Bis(5'-adenosyl)tetraphosphate (R01618, EC 2.7.7.53). Catalysed by ATP adenylyltransferase: BJL86_1763.

Modules complete in this genome:
- De novo purine biosynthesis, PRPP + glutamine => IMP (M00048)
- Adenine ribonucleotide biosynthesis, IMP => ADP,ATP (M00049)
- Guanine ribonucleotide biosynthesis, IMP => GDP,GTP (M00050)
- Deoxyribonucleotide biosynthesis, ADP/GDP/CDP/UDP => dATP/dGTP/dCTP/dUTP (M00053)
- PRPP biosynthesis, ribose-5P => PRPP (M00005)
